Protein modification > lipidation > Cys-linked prenylation > farnesylcysteine recycling > farnesyl-L-cysteine lyase (FLCY)
Solanum lycopersicum, MapMan bin assignment (MapMan store resource 539)

Identifier: 18.3.2.2.1
Parent bin: Protein modification > lipidation > Cys-linked prenylation > farnesylcysteine recycling

Genes assigned to this bin (1):
- LOC101250000 (farnesylcysteine lyase)
